One subsystem of Gut microbiome atlas model msp_0177, a genome-scale metabolic model of unclassified Lachnoclostridium (metagenomic species pangenome msp_0177): 9 reactions.
The model file names no subsystems; reactions are grouped by the subsystem or pathway that their identifiers have in BiGG, VMH, KEGG or MetaCyc, so a group may be only a fragment of its pathway.

1. L-Tryptophan:oxygen 2-oxidoreductase(decarboxylating), EC 1.13.12.3
   O2 + L-Tryptophan => H2O + CO2 + Indole-3-acetamide  (cytosol)

2. Indole-3-acetamide amidohydrolase, EC 3.5.1.4
   H2O + Indole-3-acetamide => NH3 + Indoleacetate  (cytosol)

3. L-Tryptophan decarboxy-lyase, EC 4.1.1.28
   L-Tryptophan + H+ => CO2 + Tryptamine  (cytosol)

4. N-Formylanthranilate amidohydrolase, EC 3.5.1.9
   H2O + Formylanthranilate <=> Formate + H+ + Anthranilate  (cytosol)

5. N-Formyl-L-kynurenine amidohydrolase, EC 3.5.1.9
   H2O + N-Formylkynurenine <=> Formate + H+ + L-Kynurenine  (cytosol)

6. Aryl-formylamine amidohydrolase, EC 3.5.1.9
   H2O + 5-Hydroxy-N-formylkynurenine <=> Formate + H+ + 5-Hydroxykynurenine  (cytosol)

7. 5-Hydroxykynurenamine decarboxy-lyase, EC 4.1.1.28
   H+ + 5-Hydroxykynurenine => CO2 + 5-Hydroxykynurenamine  (cytosol)

8. 5-Hydroxy-L-tryptophan decarboxy-lyase, EC 4.1.1.28
   H+ + 5-Hydroxy-L-tryptophan => CO2 + Serotonin  (cytosol)

9. Hydorogen-peroxide:hydrogen-peroxide oxidoreductase, EC 1.11.1.6
   4 O2 + 2 3-Hydroxyanthranilate => 2 H2O2 + 2 O2- + Cinnavalininate  (cytosol)

Subsystem: Tryptophan metabolism